Lipoprotein biosynthesis (signal peptide cleavage) in Vreelandella rituensis

Class: Protein modification. Proteins placed by automatic annotation (unreviewed entries).

Other members. Genes: lspA (DU506_11935, A0A368TZY4)
